# dopamine signaling pathway via D1 family of receptors

Organism: Mus musculus
Source: Rat Genome Database Pathway Ontology annotations
Evidence codes: ISO sequence orthology

Dopamine signaling via D1-like receptors engages the Galphas family of G proteins leading to activation of adenylyl cyclases and increase in intracellular cAMP. Dopamine receptors 1 and 5 belong to this family.

Genes annotated directly (15):
- Adcy5 (adenylate cyclase 5): ISO PMID:26468202
- Arrb1 (arrestin, beta 1): ISO PMID:21303898
- Arrb2 (arrestin, beta 2): ISO PMID:21303898
- Drd1 (dopamine receptor D1): ISO from SMPDB; ISO PMID:21303898
- Drd5 (dopamine receptor D5): ISO PMID:21303898
- Gnal (guanine nucleotide binding protein, alpha stimulating, olfactory type): ISO PMID:24144882
- Grk2 (G protein-coupled receptor kinase 2): ISO PMID:21303898
- Grk3 (G protein-coupled receptor kinase 3): ISO PMID:21303898
- Grk5 (G protein-coupled receptor kinase 5): ISO PMID:21303898
- Grk6 (G protein-coupled receptor kinase 6): ISO PMID:21303898
- Rgs2 (regulator of G-protein signaling 2): ISO PMID:21303898
- Rgs4 (regulator of G-protein signaling 4): ISO PMID:21303898
- Rgs7 (regulator of G protein signaling 7): ISO PMID:21303898
- Rgs7bp (regulator of G-protein signalling 7 binding protein): ISO PMID:21303898
- Rgs9 (regulator of G-protein signaling 9): ISO PMID:21303898

Genes annotated directly: ISO from SMPDB (5):
- Adcy2 (adenylate cyclase 2)
- Gnas (GNAS complex locus)
- Gnb1 (guanine nucleotide binding protein (G protein), beta 1)
- Gng12 (guanine nucleotide binding protein (G protein), gamma 12)
- Prkacb (protein kinase, cAMP dependent, catalytic, beta)

Identifier: PW:0000851
Parent terms: is a dopamine signaling pathway
